Organism: Paraphotobacterium marinum. Proteins placed by automatic annotation (unreviewed entries).

Sub-pathway: protein N(6)-(lipoyl)lysine from octanoyl-[acyl-carrier-protein]
Step 1 of 2: lipoyl(octanoyl) transferase (EC 2.3.1.181). Genes: lipB (CF386_01190, A0A220VEN7)
  octanoyl-[ACP] + L-lysyl-[protein] = N(6)-octanoyl-L-lysyl-[protein] + holo-[ACP] + H(+) [RHEA:17665]
Step 2 of 2: lipoyl synthase (EC 2.8.1.8). Genes: lipA (CF386_01195, A0A220VBL6)
  [[Fe-S] cluster scaffold protein carrying a second [4Fe-4S](2+) cluster] + N(6)-octanoyl-L-lysyl-[protein] + 2 oxidized [2Fe-2S]-[ferredoxin] + 2 S-adenosyl-L-methionine + 4 H(+) = [[Fe-S] cluster scaffold protein] + N(6)-[(R)-dihydrolipoyl]-L-lysyl-[protein] + 4 Fe(3+) + 2 hydrogen sulfide + 2 5'-deoxyadenosine + 2 L-methionine + 2 reduced [2Fe-2S]-[ferredoxin] [RHEA:16585]

Pathway: protein lipoylation via endogenous pathway (protein modification) in Paraphotobacterium marinum.
